A KEGG organism pathway
Organism: Pseudomonas paraeruginosa PA7 (Prokaryotes > Bacteria > other Gammaproteobacteria > Pseudomonas)
The steps and any description are KEGG's general ones. This genome's genes are matched to them by orthology.

Reaction sequence 1:
Step 1: Sulfate <=> Adenylyl sulfate. ATP + Sulfate <=> Diphosphate + Adenylyl sulfate (R00529, EC 2.7.7.4). Catalysed by bifunctional enzyme CysN/CysC: cysN (PSPA7_5014); sulfate adenylyltransferase subunit 2: cysD (PSPA7_5015).
Step 2: Adenylyl sulfate => 3'-Phosphoadenylyl sulfate. ATP + Adenylyl sulfate <=> ADP + 3'-Phosphoadenylyl sulfate (R00509, EC 2.7.1.25). Catalysed by bifunctional enzyme CysN/CysC: cysN.
Step 3: 3'-Phosphoadenylyl sulfate => Sulfite. Thioredoxin + 3'-Phosphoadenylyl sulfate <=> Thioredoxin disulfide + Sulfite + Adenosine 3',5'-bisphosphate (R02021, EC 1.8.4.8). Catalysed by phosphoadenosine phosphosulfate reductase: cysH (PSPA7_3551).
Step 4: Sulfite <=> Hydrogen sulfide. Hydrogen sulfide + 3 NADP+ + 3 H2O <=> Sulfite + 3 NADPH + 3 H+ (R00858, EC 1.8.1.2). Catalysed by sulfite reductase (NADPH) flavoprotein alpha-component: PSPA7_5127; sulfite reductase (NADPH) hemoprotein beta-component: PSPA7_0962, cysI (PSPA7_3457).

Reaction sequence 2 (genes listed for only part of it):
Step 1: S,S-Dimethyl-beta-propiothetin => 3-(Methylthio)propanoate. Reaction R10333. No gene is listed for this step.
Step 2: 3-(Methylthio)propanoate => 3-(Methylthio)propanoyl-CoA. ATP + 3-(Methylthio)propanoate + CoA <=> AMP + Diphosphate + 3-(Methylthio)propanoyl-CoA (R10820, EC 6.2.1.44). Catalysed by 3-(methylthio)propionyl---CoA ligase: PSPA7_0900.
Step 3: 3-(Methylthio)propanoyl-CoA => 3-(Methylthio)acryloyl-CoA. 3-(Methylthio)propanoyl-CoA + Acceptor <=> 3-(Methylthio)acryloyl-CoA + Reduced acceptor (R11130, EC 1.3.99.41). Catalysed by 3-(methylsulfanyl)propanoyl-CoA dehydrogenase: PSPA7_0606, PSPA7_0607, PSPA7_0609, PSPA7_0899, PSPA7_4106, PSPA7_5930.
Step 4: 3-(Methylthio)acryloyl-CoA => Methanethiol + Acetaldehyde. Reaction R10936. No gene is listed for this step.

Further reactions:
* L-Serine => O-Acetyl-L-serine. L-Serine + Acetyl-CoA <=> O-Acetyl-L-serine + CoA (R00586, EC 2.3.1.30). Catalysed by serine O-acetyltransferase: PSPA7_1297.
* Thiosulfate => Tetrathionate. 2 Thiosulfate + 2 Ferricytochrome c <=> Tetrathionate + 2 Ferrocytochrome c (R00029, EC 1.8.2.2). Catalysed by thiosulfate dehydrogenase: PSPA7_2757, PSPA7_5211.
* 3'-Phosphoadenylyl sulfate => Adenylyl sulfate. 3'-Phosphoadenylyl sulfate + H2O <=> Adenylyl sulfate + Orthophosphate (R00508, EC 3.1.3.7). Catalysed by 3'(2'), 5'-bisphosphate nucleotidase: cysQ (PSPA7_5915).
* O-Succinyl-L-homoserine + Hydrogen sulfide => Succinate + L-Homocysteine. O-Succinyl-L-homoserine + Hydrogen sulfide <=> L-Homocysteine + Succinate (R01288, EC 2.5.1.-). Catalysed by O-succinylhomoserine sulfhydrylase: metZ (PSPA7_2026).
* Hydrogen sulfide => Polysulfide. n Hydrogen sulfide + n Quinone <=> Polysulfide + n Hydroquinone (R10152, EC 1.8.5.4). Catalysed by sulfide:quinone oxidoreductase: PSPA7_2666, PSPA7_2918.
* Thiosulfate => Sulfite. Thiosulfate + Cyanide ion <=> Sulfite + Thiocyanate (R01931, EC 2.8.1.1). Catalysed by thiosulfate/3-mercaptopyruvate sulfurtransferase: PSPA7_4099, rhdA (PSPA7_5685); thiosulfate sulfurtransferase: PSPA7_0733.
* L-Homoserine => O-Succinyl-L-homoserine. Succinyl-CoA + L-Homoserine <=> CoA + O-Succinyl-L-homoserine (R01777, EC 2.3.1.46). Catalysed by homoserine O-acetyltransferase/O-succinyltransferase: metX (PSPA7_0489).
* Taurine => Sulfite. Taurine + 2-Oxoglutarate + Oxygen <=> Sulfite + Aminoacetaldehyde + Succinate + CO2 (R05320, EC 1.14.11.17). Catalysed by taurine dioxygenase: tauD (PSPA7_1172).
* Alkanesulfonate => Sulfite. Alkanesulfonate + Reduced FMN + Oxygen <=> Aldehyde + FMN + Sulfite + H2O (R07210, EC 1.14.14.5). Catalysed by FMN reductase: PSPA7_1681, msuE (PSPA7_2905); alkanesulfonate monooxygenase: PSPA7_1683, msuD (PSPA7_2906).
* Dimethyl sulfone => Methanesulfonic acid. Dimethyl sulfone + 2 Reduced FMN + 2 Oxygen <=> Methanesulfonic acid + Formaldehyde + 2 FMN + 2 H2O (R10203, EC 1.14.14.35). Catalysed by dimethylsulfone monooxygenase: PSPA7_1154.
* Methanesulfonic acid => Sulfite. Methanesulfonic acid + Reduced FMN + Oxygen <=> FMN + Sulfite + H2O + Formaldehyde (R10206, EC 1.14.14.34, 1.14.14.5). Catalysed by FMN reductase: PSPA7_1681, msuE; alkanesulfonate monooxygenase: PSPA7_1683, msuD.

Other genes on the map:
* cysP (PSPA7_3839): sulfate-binding protein of ABC transporter [K02048]
* sbp (PSPA7_0374): sulfate-binding protein precursor [K23163]
* cysT (PSPA7_0373): sulfate ABC transporter, permease protein CysT [K02046]
* cysW (PSPA7_0372): sulfate ABC transporter, permease protein CysW [K02047]
* cysA (PSPA7_0371): sulfate transport protein CysA [K02045; EC 7.3.2.3]
* tauA (PSPA7_1169): taurine ABC transporter, periplasmic binding protein [K15551]
* PSPA7_1171: putative permease of ABC taurine transporter [K15552]
* PSPA7_1170: putative ATP-binding component of ABC taurine transporter [K10831; EC 7.6.2.7]
* PSPA7_0267: sulfate ester transport system substrate-binding protein [K15553]
* PSPA7_1678: ABC transporter substrate-binding protein [K15553]
* PSPA7_1682: hypothetical protein [K15553]
* PSPA7_0265: ABC-type nitrate/sulfonate/bicarbonate transport system, permease component [K15554]
* PSPA7_1679: putative permease of ABC transporter [K15554]
* PSPA7_1684: putative permease of ABC transporter [K15554]
* PSPA7_0264: putative ATP-binding component of ABC transporter [K15555; EC 7.6.2.14]
* PSPA7_1680: putative ATP-binding component of ABC transporter [K15555; EC 7.6.2.14]
* PSPA7_1685: putative ATP-binding component of ABC transporter [K15555; EC 7.6.2.14]
* cysK (PSPA7_3986): cysteine synthase

This pathway is Sulfur metabolism - Pseudomonas paraeruginosa PA7.
KEGG pathway pap00920
Class: Metabolism > Energy metabolism

Modules complete in this genome:
* Cysteine biosynthesis, serine => cysteine (M00021)
* Assimilatory sulfate reduction, sulfate => H2S (M00176)
